Pathway: Oxidative phosphorylation - Phodopus roborovskii (desert hamster)
KEGG pathway prob00190
Organism: Phodopus roborovskii (desert hamster) (Eukaryotes > Animals > Mammals > Rodents)
Genes are placed on KEGG's reference pathway by orthology. The organism may not use every step.
Class: Metabolism > Energy metabolism

Reactions:
* Succinate + Quinone => Fumarate + Hydroquinone. Quinone + Succinate <=> Hydroquinone + Fumarate (R02164, EC 1.3.5.1). Catalysed by succinate dehydrogenase (ubiquinone) flavoprotein subunit: Sdha (127220879); succinate dehydrogenase (ubiquinone) iron-sulfur subunit: Sdhb (127213191), 127214858, 127234957; succinate dehydrogenase (ubiquinone) cytochrome b560 subunit: Sdhc (127223562); succinate dehydrogenase (ubiquinone) membrane anchor subunit: 127222110, Sdhd (127231714).
* Ubiquinone + NADH + H+ => Ubiquinol + NAD+. Ubiquinone + NADH + H+ + 4 H+ <=> Ubiquinol + NAD+ + 4 H+ (R11945, EC 7.1.1.2). Catalysed by NADH-ubiquinone oxidoreductase chain 1: BOP69_gp13 (30213863); NADH-ubiquinone oxidoreductase chain 2: BOP69_gp12 (30213866); NADH-ubiquinone oxidoreductase chain 3: BOP69_gp06 (30213875); NADH-ubiquinone oxidoreductase chain 4: BOP69_gp04 (30213853); NADH-ubiquinone oxidoreductase chain 4L: BOP69_gp05 (30213876); NADH-ubiquinone oxidoreductase chain 5: BOP69_gp03 (30213879); NADH-ubiquinone oxidoreductase chain 6: BOP69_gp02 (30213855); NADH dehydrogenase (ubiquinone) Fe-S protein 1: Ndufs1 (127226362); NADH dehydrogenase (ubiquinone) Fe-S protein 2: Ndufs2 (127223568); NADH dehydrogenase (ubiquinone) Fe-S protein 3: Ndufs3 (127222286); NADH dehydrogenase (ubiquinone) Fe-S protein 7: Ndufs7 (127216631); NADH dehydrogenase (ubiquinone) Fe-S protein 8: Ndufs8 (127228614); NADH dehydrogenase (ubiquinone) flavoprotein 1: Ndufv1 (127228621); NADH dehydrogenase (ubiquinone) flavoprotein 2: Ndufv2 (127226765).
* Ubiquinone + Succinate <=> Ubiquinol + Fumarate (R13223, EC 1.3.5.1). Catalysed by succinate dehydrogenase (ubiquinone) flavoprotein subunit: Sdha; succinate dehydrogenase (ubiquinone) iron-sulfur subunit: Sdhb, 127214858, 127234957.

Other genes on the map:
* 127229373: cytochrome b-c1 complex subunit Rieske, mitochondrial [K00411; EC 7.1.1.8]
* 127234176: LOW QUALITY PROTEIN: cytochrome b-c1 complex subunit Rieske, mitochondrial-like [K00411; EC 7.1.1.8]
* BOP69_gp01 (30213880): cytochrome b [K00412]
* 127225607: cytochrome c1, heme protein, mitochondrial [K00413]
* 127236238: cytochrome b-c1 complex subunit 1, mitochondrial [K00414]
* 127228268: cytochrome b-c1 complex subunit 2, mitochondrial [K00415]
* 127225195: cytochrome b-c1 complex subunit 6, mitochondrial [K00416]
* 127232158: cytochrome b-c1 complex subunit 7-like [K00417]
* 127235340: cytochrome b-c1 complex subunit 7 [K00417]
* 127219303: cytochrome b-c1 complex subunit 8 [K00418]
* 127218107: LOW QUALITY PROTEIN: inorganic pyrophosphatase 2, mitochondrial-like [K01507; EC 3.6.1.1]
* Ppa2 (127222987): inorganic pyrophosphatase 2, mitochondrial [K01507; EC 3.6.1.1]
* Ppa1 (127224025): inorganic pyrophosphatase [K01507; EC 3.6.1.1]
* Atp4a (127238907): potassium-transporting ATPase alpha chain 1 [K01542; EC 7.2.2.19]
* Atp4b (127220278): potassium-transporting ATPase subunit beta [K01543; EC 7.2.2.19]
* Atp12a (127230349): potassium-transporting ATPase alpha chain 2 [K01544; EC 7.2.2.19]
* BOP69_gp09 (30213874): ATP synthase F0 subunit 8 [K02125]
* BOP69_gp08 (30213849): ATP synthase F0 subunit 6 [K02126]
* 127221396: LOW QUALITY PROTEIN: ATP synthase F(0) complex subunit B1, mitochondrial-like [K02127]
* Atp5pb (127233069): ATP synthase F(0) complex subunit B1, mitochondrial isoform X1 [K02127]
* 127214556: ATP synthase F(0) complex subunit C2, mitochondrial [K02128]
* 127214557: ATP synthase F(0) complex subunit C2, mitochondrial [K02128]
* 127215909: ATP synthase F(0) complex subunit C2, mitochondrial-like [K02128]
* 127217469: ATP synthase F(0) complex subunit C2, mitochondrial [K02128]
* 127220028: ATP synthase F(0) complex subunit C2, mitochondrial-like [K02128]
* 127220598: ATP synthase F(0) complex subunit C1, mitochondrial [K02128]
* 127222152: ATP synthase F(0) complex subunit C2, mitochondrial-like [K02128]
* Atp5mc3 (127222403): ATP synthase F(0) complex subunit C3, mitochondrial [K02128]
* 127224096: ATP synthase F(0) complex subunit C2, mitochondrial [K02128]
* 127225202: ATP synthase F(0) complex subunit C2, mitochondrial [K02128]
* 127225599: ATP synthase F(0) complex subunit C2, mitochondrial-like [K02128]
* Atp5mc2 (127226169): ATP synthase F(0) complex subunit C2, mitochondrial [K02128]
* 127230764: ATP synthase F(0) complex subunit C2, mitochondrial-like [K02128]
* Atp5mc1 (127238618): ATP synthase F(0) complex subunit C1, mitochondrial [K02128]
* 127214223: ATP synthase subunit f, mitochondrial [K02130]
* 127217707: ATP synthase subunit f, mitochondrial-like [K02130]
* 127221132: ATP synthase subunit f, mitochondrial-like [K02130]
* 127234686: ATP synthase subunit f, mitochondrial-like [K02130]
* Atp5pf (127227454): ATP synthase-coupling factor 6, mitochondrial [K02131]
* Atp5f1a (127235073): ATP synthase subunit alpha, mitochondrial [K02132]
* Atp5f1b (127215643): ATP synthase subunit beta, mitochondrial [K02133; EC 7.1.2.2]
* Atp5f1d (127216638): ATP synthase subunit delta, mitochondrial [K02134]
* 127226968: ATP synthase subunit gamma, mitochondrial [K02136]
* Atp5f1c (127229828): ATP synthase subunit gamma, mitochondrial [K02136]
* Atp5po (127227528): ATP synthase subunit O, mitochondrial [K02137]
* Atp5pd (127219094): ATP synthase subunit d, mitochondrial isoform X1 [K02138]
* 127234711: ATP synthase subunit d, mitochondrial-like [K02138]
* Atp5mg (127231626): ATP synthase subunit g, mitochondrial [K02140]
* Atp6v1h (127231880): V-type H+-transporting ATPase subunit H [K02144]
* Atp6v1a (127227190): V-type proton ATPase catalytic subunit A [K02145; EC 7.1.2.2]
* Atp6v0d2 (127232348): V-type H+-transporting ATPase subunit d [K02146]
* Atp6v0d1 (127234646): V-type H+-transporting ATPase subunit d [K02146]
* Atp6v1b1 (127214721): V-type H+-transporting ATPase subunit B [K02147]
* Atp6v1b2 (127220198): V-type H+-transporting ATPase subunit B [K02147]
* Atp6v1c1 (127235208): V-type H+-transporting ATPase subunit C [K02148]
* Atp6v1c2 (127237596): V-type H+-transporting ATPase subunit C [K02148]
* Atp6v1d (127230901): V-type H+-transporting ATPase subunit D [K02149]
* Atp6v1e2 (127214921): V-type H+-transporting ATPase subunit E [K02150]
* Atp6v1e1 (127236161): V-type H+-transporting ATPase subunit E [K02150]
* Atp6v1f (127215388): V-type H+-transporting ATPase subunit F [K02151]
* Atp6v1g3 (127221192): V-type H+-transporting ATPase subunit G [K02152]
* Atp6v1g2 (127224350): V-type H+-transporting ATPase subunit G [K02152]
* Atp6v1g1 (127224874): V-type H+-transporting ATPase subunit G [K02152]
* 127225910: V-type H+-transporting ATPase subunit G [K02152]
* Atp6v0e1 (127219453): V-type H+-transporting ATPase subunit e [K02153]
* Atp6v0e2 (127235725): V-type H+-transporting ATPase subunit e [K02153]
* Atp6v0a4 (127214243): V-type H+-transporting ATPase subunit a [K02154]
* Atp6v0a1 (127216415): V-type H+-transporting ATPase subunit a [K02154]
* Tcirg1 (127228613): V-type H+-transporting ATPase subunit a [K02154]
* Atp6v0a2 (127237042): V-type H+-transporting ATPase subunit a [K02154]
* Atp6v0c (127219576): V-type H+-transporting ATPase 16kDa proteolipid subunit [K02155]
* 127229997: V-type H+-transporting ATPase 16kDa proteolipid subunit [K02155]
* BOP69_gp11 (30213871): cytochrome c oxidase subunit I [K02256; EC 7.1.1.9]
* 127219135: protoheme IX farnesyltransferase, mitochondrial [K02257; EC 2.5.1.141]
* 127230373: cytochrome c oxidase assembly protein COX11, mitochondrial [K02258]
* Cox15 (127233502): cytochrome c oxidase assembly protein COX15 homolog [K02259; EC 1.17.99.9]
* 127227173: cytochrome c oxidase copper chaperone [K02260]
* BOP69_gp10 (30213873): cytochrome c oxidase subunit II [K02261]
* BOP69_gp07 (30213850): cytochrome c oxidase subunit III [K02262]
* 127228584: cytochrome c oxidase subunit 4 isoform 2, mitochondrial [K02263]
* 127234699: cytochrome c oxidase subunit 4 isoform 1, mitochondrial [K02263]
* 127231812: cytochrome c oxidase subunit 5A, mitochondrial [K02264]
* 127220855: cytochrome c oxidase subunit 5B, mitochondrial-like [K02265]
* 127236762: cytochrome c oxidase subunit 5B, mitochondrial [K02265]
* 127215993: cytochrome c oxidase subunit 6A1, mitochondrial [K02266]
* 127227703: cytochrome c oxidase subunit 6A2, mitochondrial [K02266]
* 127238390: cytochrome c oxidase subunit 6B2 isoform X1 [K02267]
* 127238700: cytochrome c oxidase subunit 6B1 [K02267]
* 127235327: cytochrome c oxidase subunit 6C-2 [K02268]
* 127212991: cytochrome c oxidase subunit 7A2, mitochondrial [K02270]
* Cox7a2l (127214896): cytochrome c oxidase subunit 7A-related protein, mitochondrial [K02270]
* 127233672: cytochrome c oxidase subunit 7A-related protein, mitochondrial-like [K02270]
* 127238724: cytochrome c oxidase subunit 7A1, mitochondrial [K02270]
* 127217663: cytochrome c oxidase subunit 7B, mitochondrial [K02271]
* Atp6v0b (127225241): V-type H+-transporting ATPase 21kDa proteolipid subunit [K03661]
* Atp6ap1 (127217360): V-type H+-transporting ATPase S1 subunit [K03662]
* Ndufs5 (127225317): NADH dehydrogenase [ubiquinone] iron-sulfur protein 5 [K03938]
* 127231389: NADH dehydrogenase [ubiquinone] iron-sulfur protein 5-like [K03938]
* 127233027: NADH dehydrogenase [ubiquinone] iron-sulfur protein 5 [K03938]
* Ndufs6 (127220858): NADH dehydrogenase [ubiquinone] iron-sulfur protein 6, mitochondrial [K03939]
* Ndufv3 (127224173): NADH dehydrogenase [ubiquinone] flavoprotein 3, mitochondrial [K03944]
* Ndufa2 (127235179): NADH dehydrogenase [ubiquinone] 1 alpha subcomplex subunit 2 [K03946]
* 127225561: NADH dehydrogenase [ubiquinone] 1 alpha subcomplex subunit 3 [K03947]
* Ndufa3 (127238962): NADH dehydrogenase [ubiquinone] 1 alpha subcomplex subunit 3 [K03947]
* Coxfa4 (127215318): cytochrome c oxidase subunit NDUFA4 [K03948]
* Coxfa4l2 (127215662): NADH dehydrogenase [ubiquinone] 1 alpha subcomplex subunit 4-like 2 [K03948]
* 127227199: cytochrome c oxidase subunit NDUFA4 [K03948]
* Ndufa5 (127215361): NADH dehydrogenase [ubiquinone] 1 alpha subcomplex subunit 5 [K03949]
* Ndufa6 (127225860): NADH dehydrogenase [ubiquinone] 1 alpha subcomplex subunit 6 [K03950]
* Ndufa7 (127217788): NADH dehydrogenase [ubiquinone] 1 alpha subcomplex subunit 7 [K03951]
* Ndufa8 (127222829): NADH dehydrogenase [ubiquinone] 1 alpha subcomplex subunit 8 [K03952]
* Ndufa9 (127212845): NADH dehydrogenase [ubiquinone] 1 alpha subcomplex subunit 9, mitochondrial [K03953]
* 127218502: LOW QUALITY PROTEIN: NADH dehydrogenase [ubiquinone] 1 alpha subcomplex subunit 10, mitochondrial-like [K03954]
* Ndufa10 (127226704): NADH dehydrogenase [ubiquinone] 1 alpha subcomplex subunit 10, mitochondrial [K03954]
* Ndufab1 (127228294): acyl carrier protein, mitochondrial [K03955]
* Ndufa11 (127216779): NADH dehydrogenase [ubiquinone] 1 alpha subcomplex subunit 11 [K03956]
* Ndufb2 (127214232): NADH dehydrogenase [ubiquinone] 1 beta subcomplex subunit 2, mitochondrial [K03958]
* Ndufb3 (127226334): NADH dehydrogenase [ubiquinone] 1 beta subcomplex subunit 3 [K03959]
* 127213479: NADH dehydrogenase [ubiquinone] 1 beta subcomplex subunit 4-like [K03960]
* Ndufb4 (127227152): NADH dehydrogenase [ubiquinone] 1 beta subcomplex subunit 4 [K03960]
* 127227382: NADH dehydrogenase [ubiquinone] 1 beta subcomplex subunit 4-like [K03960]
* Ndufb5 (127223336): NADH dehydrogenase [ubiquinone] 1 beta subcomplex subunit 5, mitochondrial [K03961]
* Ndufb6 (127224505): NADH dehydrogenase [ubiquinone] 1 beta subcomplex subunit 6 isoform X1 [K03962]
* Ndufb7 (127229861): NADH dehydrogenase [ubiquinone] 1 beta subcomplex subunit 7 [K03963]
* Ndufb8 (127233334): NADH dehydrogenase [ubiquinone] 1 beta subcomplex subunit 8, mitochondrial [K03964]
* Ndufb9 (127235381): NADH dehydrogenase [ubiquinone] 1 beta subcomplex subunit 9 [K03965]
* Ndufb10 (127219546): NADH dehydrogenase [ubiquinone] 1 beta subcomplex subunit 10 [K03966]
* Ndufc1 (127216294): NADH dehydrogenase [ubiquinone] 1 subunit C1, mitochondrial [K03967]
* Ndufc2 (127227923): NADH dehydrogenase [ubiquinone] 1 subunit C2 [K03968]
* 127222385: cytochrome c, testis-specific [K08738]
* 127231040: cytochrome c, somatic-like [K08738]
* 127231460: cytochrome c, somatic-like [K08738]
* 127235691: cytochrome c, somatic [K08738]
* Ndufb11 (127218277): NADH dehydrogenase [ubiquinone] 1 beta subcomplex subunit 11, mitochondrial [K11351]
* 127230881: NADH dehydrogenase [ubiquinone] 1 beta subcomplex subunit 11, mitochondrial-like [K11351]
* 127237386: NADH dehydrogenase [ubiquinone] 1 beta subcomplex subunit 11, mitochondrial-like [K11351]
* Ndufa12 (127237896): NADH dehydrogenase [ubiquinone] 1 alpha subcomplex subunit 12 [K11352]
* Ndufa13 (127217171): NADH dehydrogenase [ubiquinone] 1 alpha subcomplex subunit 13 [K11353]
* Lhpp (127228455): phospholysine phosphohistidine inorganic pyrophosphate phosphatase isoform X1 [K11725; EC 3.6.1.1, 3.1.3.-]

Modules complete in this genome:
* NADH:ubiquinone oxidoreductase, mitochondria (M00142)
* Succinate dehydrogenase (ubiquinone) (M00148)
* Cytochrome bc1 complex respiratory unit (M00151)
* V-type ATPase, eukaryotes (M00160)
